Purine nucleoside salvage in Paramesorhizobium leguminum

Class: Purine metabolism. Proteins placed by automatic annotation (unreviewed entries).

Other members. Genes: C7477_11348 (A0A318T161)
